L-homocysteine biosynthesis in Streptomyces nitrosporeus

Class: Amino-acid biosynthesis. Proteins placed by automatic annotation (unreviewed entries).

Sub-pathway: L-homocysteine from S-adenosyl-L-homocysteine
Step 1 of 1: adenosylhomocysteinase (EC 3.13.2.1). Genes: ahcY (CP967_21135, A0A5J6FDP7)
  S-adenosyl-L-homocysteine + H2O = L-homocysteine + adenosine [RHEA:21708]
